Na+-translocating NADH dehydrogenase in Salinispira pacifica L21-RPul-D2

Genome GCF_000507245.1 (Spirochaetota); 4 of 7 orthologous groups present.

- NqrB, Na+-transporting NADH:ubiquinone oxidoreductase, subunit NqrB (COG1805; EC 7.2.1.1): L21SP2_RS10330 (WP_024268451.1, 413 aa)
  a ubiquinone + n Na(+)(in) + NADH + H(+) = a ubiquinol + n Na(+)(out) + NAD(+)
- NqrD, Na+-transporting NADH:ubiquinone oxidoreductase, subunit NqrD (COG1347; EC 7.2.1.1): L21SP2_RS10340 (WP_024268453.1, 207 aa)
  a ubiquinone + n Na(+)(in) + NADH + H(+) = a ubiquinol + n Na(+)(out) + NAD(+)
- NqrE, Na+-transporting NADH:ubiquinone oxidoreductase, subunit NqrE (COG2209; EC 7.2.1.1): L21SP2_RS10345 (WP_024268454.1, 197 aa)
  a ubiquinone + n Na(+)(in) + NADH + H(+) = a ubiquinol + n Na(+)(out) + NAD(+)
- NqrF, Na+-transporting NADH:ubiquinone oxidoreductase, subunit NqrF (COG2871; EC 7.2.1.1): L21SP2_RS10350 (WP_024268455.1, 373 aa)
  a ubiquinone + n Na(+)(in) + NADH + H(+) = a ubiquinol + n Na(+)(out) + NAD(+)
Not found in this genome: NqrA (COG1726), NqrC (COG2869), NqrM (COG2991)
